Organism: Paraprevotella xylaniphila YIT 11841, genome GCF_900683745.1 (Bacteroidota); 9 of 10 orthologous groups of one pathway present.

- PyrB, Asparta (COG0540; Hte carbamoyltransferase, catalytic subunit): E0E47_RS03375 (WP_039865552.1, 315 aa)
- AllB, Dihydroorotase (COG0044; EC 3.5.2.3): E0E47_RS00320 (WP_172604738.1, 458 aa)
- PyrD, Dihydroorotate dehydrogenase (COG0167; EC 1.3.5.2): E0E47_RS04395 (WP_008627419.1, 303 aa)
- PyrE, Orotate phosphoribosyltransferase (COG0461; EC 2.4.2.10): E0E47_RS10230 (WP_008626385.1, 210 aa)
- PyrF, Orotidine-5'-phosphate decarboxylase (COG0284; EC 4.1.1.23): E0E47_RS07395 (WP_130893333.1, 273 aa)
- Adk, Adenylate kinase (COG0563; EC 2.7.4.3): E0E47_RS07185 (WP_008630196.1, 191 aa)
- PyrH, Uridylate kinase (COG0528; EC 2.7.4.22): E0E47_RS13830 (WP_008629699.1, 236 aa)
- Ndk, Nucleoside diphosphate kinase (COG0105; EC 2.7.4.6): E0E47_RS08835 (WP_008626828.1, 153 aa)
- PyrG, CTP synthase (UTP-ammonia lyase) (COG0504; EC 6.3.4.2): E0E47_RS01260 (WP_008626221.1, 543 aa)
Not found in this genome: PyrC (COG0418)

Pathway or system: Pyrimidine biosynthesis.
